External stimuli response > pathogen > defense mechanisms > WRKY33-dependent plant immunity
Olea europaea, MapMan bin assignment (PLAZA 5.0)

Identifier: 26.9.3.3
Parent bin: External stimuli response > pathogen > defense mechanisms
Child terms with annotated genes: External stimuli response > pathogen > defense mechanisms > WRKY33-dependent plant immunity > transcription factor (WRKY33) (4); External stimuli response > pathogen > defense mechanisms > WRKY33-dependent plant immunity > WRKY33-activating protein (SIB) (6)

External stimuli response > pathogen > defense mechanisms > WRKY33-dependent plant immunity > transcription factor (WRKY33) (4):
- Oeu023750.1
- Oeu032480.1
- Oeu050023.1
- Oeu057643.2

External stimuli response > pathogen > defense mechanisms > WRKY33-dependent plant immunity > WRKY33-activating protein (SIB) (6):
Oeu053079.1, Oeu006786.1, Oeu011571.1, Oeu064130.1, Oeu059346.1, Oeu029509.1
